Na+-translocating Fd:NADH oxidoreductase in Jonquetella anthropi DSM 22815

Genome GCF_000237805.1 (Synergistota); 6 of 6 orthologous groups present.

- RnfA, Na+-translocating ferredoxin:NAD+ oxidoreductase RNF, RnfA subunit (COG4657; EC 7.2.1.2): JONANDRAFT_RS06400 (WP_008521746.1, 192 aa)
  2 reduced [2Fe-2S]-[ferredoxin] + Na(+)(in) + NAD(+) + H(+) = 2 oxidized [2Fe-2S]-[ferredoxin] + Na(+)(out) + NADH
- RnfB, Na+-translocating ferredoxin:NAD+ oxidoreductase RNF, RnfB subunit (COG2878; EC 7.2.1.2): JONANDRAFT_RS06405 (WP_008523249.1, 279 aa)
  2 reduced [2Fe-2S]-[ferredoxin] + Na(+)(in) + NAD(+) + H(+) = 2 oxidized [2Fe-2S]-[ferredoxin] + Na(+)(out) + NADH
- RnfC, Na+-translocating ferredoxin:NAD+ oxidoreductase  RNF, RnfC subunit (COG4656; EC 7.2.1.2): JONANDRAFT_RS02850 (WP_008520741.1, 75 aa), JONANDRAFT_RS06380 (WP_008523244.1, 439 aa)
  2 reduced [2Fe-2S]-[ferredoxin] + Na(+)(in) + NAD(+) + H(+) = 2 oxidized [2Fe-2S]-[ferredoxin] + Na(+)(out) + NADH
- RnfD, Na+-translocating ferredoxin:NAD+ oxidoreductase  RNF, RnfD subunit (COG4658; EC 7.2.1.2): JONANDRAFT_RS06385 (WP_008523245.1, 312 aa)
  2 reduced [2Fe-2S]-[ferredoxin] + Na(+)(in) + NAD(+) + H(+) = 2 oxidized [2Fe-2S]-[ferredoxin] + Na(+)(out) + NADH
- RnfE, Na+-translocating ferredoxin:NAD+ oxidoreductase  RNF, RnfE subunit (COG4660; EC 7.2.1.2): JONANDRAFT_RS06395 (WP_008523248.1, 212 aa)
  2 reduced [2Fe-2S]-[ferredoxin] + Na(+)(in) + NAD(+) + H(+) = 2 oxidized [2Fe-2S]-[ferredoxin] + Na(+)(out) + NADH
- RnfG, Na+-translocating ferredoxin:NAD+ oxidoreductase RNF, RnfG subunit (COG4659; EC 7.2.1.2): JONANDRAFT_RS06390 (WP_008521744.1, 247 aa)
  2 reduced [2Fe-2S]-[ferredoxin] + Na(+)(in) + NAD(+) + H(+) = 2 oxidized [2Fe-2S]-[ferredoxin] + Na(+)(out) + NADH
